A KEGG organism pathway
Organism: Dactylococcopsis salina (Prokaryotes > Bacteria > Cyanobacteriota > Dactylococcopsis)
The steps and any description are KEGG's general ones. This genome's genes are matched to them by orthology.
Only part of this genome's gene assignments is listed here.

[Reaction sequence 1]
Step 1: Starch => D-Glucose 1-phosphate. Starch + Orthophosphate <=> Amylose + D-Glucose 1-phosphate (R02111, EC 2.4.1.1). Catalysed by glycogen phosphorylase: Dacsa_0430; 4-alpha-glucanotransferase: Dacsa_2732.
Step 2: D-Glucose 1-phosphate <=> D-Glucose 6-phosphate (R08639, EC 5.4.2.2). Catalysed by phosphoglucomutase: Dacsa_2418.

[Further reactions]
* Amylose <=> Starch (R02110, EC 2.4.1.18). Catalysed by 1,4-alpha-glucan branching enzyme: Dacsa_0602, Dacsa_2360.
* D-Glucose => D-Glucose 6-phosphate. ATP + D-Glucose <=> ADP + D-Glucose 6-phosphate (R00299, EC 2.7.1.2). Catalysed by glucokinase: Dacsa_2113; glucokinase: Dacsa_0442.
* D-Glucose 6-phosphate <=> D-Fructose 6-phosphate (R00771, EC 5.3.1.9). Catalysed by glucose-6-phosphate isomerase: Dacsa_2085.
* Starch <=> Dextrin + Maltose (R02112, EC 3.2.1.133). Catalysed by cyclomaltodextrinase / maltogenic alpha-amylase / neopullulanase: Dacsa_0045.
* Maltose => D-Glucose. Maltose + H2O <=> 2 D-Glucose (R00028, EC 3.2.1.20). Catalysed by alpha-glucosidase: Dacsa_1887.
* Maltose => D-Glucose + Amylose. Amylose + n D-Glucose <=> n Maltose (R05196, EC 2.4.1.25). Catalysed by 4-alpha-glucanotransferase: Dacsa_2732.
* Cyclomaltodextrin => Maltodextrin. Cyclomaltodextrin + H2O <=> Maltodextrin (R03122, EC 3.2.1.54). Catalysed by cyclomaltodextrinase / maltogenic alpha-amylase / neopullulanase: Dacsa_0045.
* Maltodextrin => Maltose. Maltodextrin + H2O <=> Maltose (R11262, EC 3.2.1.133). Catalysed by cyclomaltodextrinase / maltogenic alpha-amylase / neopullulanase: Dacsa_0045.
* Sucrose => D-Glucose + D-Fructose. Sucrose + H2O <=> D-Fructose + D-Glucose (R00801, EC 3.2.1.20). Catalysed by alpha-glucosidase: Dacsa_1887.
* D-Fructose => D-Fructose 6-phosphate. ATP + D-Fructose <=> ADP + D-Fructose 6-phosphate (R00760, EC 2.7.1.4). Catalysed by fructokinase: Dacsa_2426.

This pathway is Starch and sucrose metabolism - Dactylococcopsis salina.
KEGG pathway dsl00500
Class: Metabolism > Carbohydrate metabolism

[Modules complete in this genome]
* Glycogen biosynthesis, glucose-1P => glycogen/starch (M00854)
